Pathway: Sulfur metabolism - Corynebacterium kalinowskii
KEGG pathway ckw00920
Organism: Corynebacterium kalinowskii (Prokaryotes > Bacteria > Actinomycetota > Corynebacterium)
Genes are placed on KEGG's reference pathway by orthology. The organism may not use every step.
Class: Metabolism > Energy metabolism

Cysteine biosynthesis, serine => cysteine (module M00021, complete in this genome):
1. L-Serine => O-Acetyl-L-serine. L-Serine + Acetyl-CoA <=> O-Acetyl-L-serine + CoA (R00586, EC 2.3.1.30). Catalysed by serine O-acetyltransferase: cysE (CKALI_02260).
2. O-Acetyl-L-serine + Hydrogen sulfide => L-Cysteine. O-Acetyl-L-serine + Hydrogen sulfide <=> L-Cysteine + Acetate (R00897, EC 2.5.1.47). Catalysed by cysteine synthase: cysK1 (CKALI_02265).

Assimilatory sulfate reduction, sulfate => H2S (module M00176, partly present):
1. Sulfate <=> Adenylyl sulfate. ATP + Sulfate <=> Diphosphate + Adenylyl sulfate (R00529, EC 2.7.7.4). Catalysed by sulfate adenylyltransferase subunit 1: cysNC (CKALI_03105); sulfate adenylyltransferase subunit 2: cysD (CKALI_03110).
2. Adenylyl sulfate => 3'-Phosphoadenylyl sulfate. Reaction R00509. No gene is listed for this step.
3. 3'-Phosphoadenylyl sulfate => Sulfite. Thioredoxin + 3'-Phosphoadenylyl sulfate <=> Thioredoxin disulfide + Sulfite + Adenosine 3',5'-bisphosphate (R02021, EC 1.8.4.8). Catalysed by phosphoadenosine phosphosulfate reductase: cysH (CKALI_03115).
4. Sulfite <=> Hydrogen sulfide. Hydrogen sulfide + 6 Oxidized ferredoxin + 3 H2O <=> Sulfite + 6 Reduced ferredoxin + 6 H+ (R00859, EC 1.8.7.1). Catalysed by sulfite reductase (ferredoxin): sir (CKALI_03125).

Further reactions:
3'-Phosphoadenylyl sulfate => Adenylyl sulfate. 3'-Phosphoadenylyl sulfate + H2O <=> Adenylyl sulfate + Orthophosphate (R00508, EC 3.1.3.7). Catalysed by 3'(2'), 5'-bisphosphate nucleotidase: cysQ (CKALI_08590); bifunctional oligoribonuclease and PAP phosphatase NrnA: nrnA (CKALI_06950).
Hydrogen sulfide => Polysulfide. n Hydrogen sulfide + n Quinone <=> Polysulfide + n Hydroquinone (R10152, EC 1.8.5.4). Catalysed by sulfide:quinone oxidoreductase: CKALI_08150.
Thiosulfate => Sulfite. Thiosulfate + Cyanide ion <=> Sulfite + Thiocyanate (R01931, EC 2.8.1.1). Catalysed by thiosulfate/3-mercaptopyruvate sulfurtransferase: sseA1 (CKALI_01450), sseA2 (CKALI_09420).
L-Homoserine => O-Succinyl-L-homoserine. Succinyl-CoA + L-Homoserine <=> CoA + O-Succinyl-L-homoserine (R01777, EC 2.3.1.46). Catalysed by homoserine O-acetyltransferase/O-succinyltransferase: metX (CKALI_09610).
Alkanesulfonate => Sulfite. Alkanesulfonate + Reduced FMN + Oxygen <=> Aldehyde + FMN + Sulfite + H2O (R07210, EC 1.14.14.5). Catalysed by FMN reductase: ssuE (CKALI_06305).
Methanesulfonic acid => Sulfite. Methanesulfonic acid + Reduced FMN + Oxygen <=> FMN + Sulfite + H2O + Formaldehyde (R10206, EC 1.14.14.34, 1.14.14.5). Catalysed by FMN reductase: ssuE.

Modules complete in this genome:
Cysteine biosynthesis, serine => cysteine (M00021)
